One subsystem of ecModel_batch (Yeast-Species-GEMs, ec_Tetrapisispora_blattae_GEM), a genome-scale metabolic model of Henningerozyma blattae: 13 reactions and 8 genes.

reaction | equation | compartment | EC | gene rule | PMID
4-amino-4-deoxychorismate synthase | chorismate + L-glutamine → 4-amino-4-deoxychorismate + L-glutamate | cytoplasm | 2.6.1.85 | ABZ1 | -
dihydrofolate synthase (No1) | 7,8-dihydropteroate + ATP + L-glutamate + 0.042517 prot_I2H8M5 → ADP + dihydrofolic acid + H+ + phosphate | cytoplasm | - | FOL3 | -
dihydrofolate reductase | dihydrofolic acid + H+ + NADPH → NADP(+) + THF | cytoplasm | 1.5.1.3 | DFR1 | -
tetrahydrofolate:L-glutamate gamma-ligase (ADP-forming) (No1) | ATP + L-glutamate + THF + 0.00013889 prot_I2GYM2 → 5,6,7,8-tetrahydrofolyl-L-glutamic acid + ADP + H+ + phosphate | cytoplasm | - | MET7 | -
tetrahydrofolate:L-glutamate gamma-ligase (ADP-forming) (reversible) (No1) | 5,6,7,8-tetrahydrofolyl-L-glutamic acid + ADP + H+ + phosphate + 0.00013889 prot_I2GYM2 → ATP + L-glutamate + THF | cytoplasm | - | MET7 | -
dihydrofolate reductase | dihydrofolic acid + H+ + NADPH → NADP(+) + THF | mitochondrion | 1.5.1.3 | DFR1 | -
dihydroneopterin aldolase | 7,8-dihydroneopterin → 2-amino-6-(hydroxymethyl)-7,8-dihydropteridin-4-ol + glycolaldehyde | mitochondrion | 2.5.1.15, 2.7.6.3, 4.1.2.25 | FOL1 | -
2-amino-4-hydroxy-6-hydroxymethyldihydropteridine diphosphokinase | 2-amino-6-(hydroxymethyl)-7,8-dihydropteridin-4-ol + ATP → (2-amino-4-hydroxy-7,8-dihydropteridin-6-yl)methyl trihydrogen diphosphate + AMP + H+ | mitochondrion | 2.5.1.15, 2.7.6.3, 4.1.2.25 | FOL1 | -
dihydropteroate synthase | (2-amino-4-hydroxy-7,8-dihydropteridin-6-yl)methyl trihydrogen diphosphate + 4-aminobenzoate → 7,8-dihydropteroate + diphosphate | mitochondrion | 2.5.1.15, 2.7.6.3, 4.1.2.25 | FOL1 | -
dihydropteroate synthase | 2-amino-6-(hydroxymethyl)-7,8-dihydropteridin-4-ol + 4-aminobenzoate → 7,8-dihydropteroate + H2O | mitochondrion | 2.5.1.15, 2.7.6.3, 4.1.2.25 | FOL1 | -
GTP cyclohydrolase I | GTP + H2O → 7,8-dihydroneopterin 3'-triphosphate + formate + H+ | cytoplasm | 3.5.4.16 | FOL2 | -
alkaline phosphatase (dihydroneopterin) (No1) | 7,8-dihydroneopterin 3'-triphosphate + 3 H2O + 1.2346e-07 prot_I2H8B4 → 7,8-dihydroneopterin + 2 H+ + 3 phosphate | cytoplasm | - | PHO8 | -
GTP cyclohydrolase II | GTP + 3 H2O → 2,5-diamino-4-hydroxy-6-(5-phosphoribosylamino)pyrimidine + diphosphate + formate + 2 H+ | cytoplasm | 3.5.4.25 | RIB1 | -

Subsystem: Folate biosynthesis